Organism: Pantherophis guttatus. Proteins placed by automatic annotation (unreviewed entries).

Sub-pathway: myo-inositol from D-glucose 6-phosphate
Step 1 of 2: inositol-3-phosphate synthase (EC 5.5.1.4). Genes: ISYNA1 (A0A6P9DE32)
  D-glucose 6-phosphate = 1D-myo-inositol 3-phosphate [RHEA:10716]
Step 2 of 2: inositol-phosphate phosphatase (EC 3.1.3.25). Genes: IMPA2 (A0A6P9D0X1)
  a myo-inositol phosphate + H2O = myo-inositol + phosphate [RHEA:24056]
Step 2 of 2: inositol-phosphate phosphatase (EC 3.1.3.25); D-galactose 1-phosphate phosphatase (EC 3.1.3.94). Genes: IMPA1 (A0A6P9CG61)
  a myo-inositol phosphate + H2O = myo-inositol + phosphate [RHEA:24056]
  1D-myo-inositol 3-phosphate + H2O = myo-inositol + phosphate [RHEA:30739]
  1D-myo-inositol 5-phosphate + H2O = myo-inositol + phosphate [RHEA:44156]
  alpha-D-galactose 1-phosphate + H2O = D-galactose + phosphate [RHEA:29315]
  glycerol 2-phosphate + H2O = glycerol + phosphate [RHEA:13105]
  adenosine 2'-phosphate + H2O = adenosine + phosphate [RHEA:37343]
  1D-myo-inositol 4-phosphate + H2O = myo-inositol + phosphate [RHEA:30735]
  alpha-D-glucose 1-phosphate + H2O = D-glucose + phosphate [RHEA:19933]
  1D-myo-inositol 6-phosphate + H2O = myo-inositol + phosphate [RHEA:44160]
  1D-myo-inositol 2-phosphate + H2O = myo-inositol + phosphate [RHEA:44152]
  1D-myo-inositol 1-phosphate + H2O = myo-inositol + phosphate [RHEA:27670]
  scyllo-inositol 1-phosphate + H2O = scyllo-inositol + phosphate [RHEA:82131]
  D-glucose 6-phosphate + H2O = D-glucose + phosphate [RHEA:16689]
  beta-D-fructose 1-phosphate + H2O = D-fructose + phosphate [RHEA:35603]

Pathway: myo-inositol biosynthesis (polyol metabolism) in Pantherophis guttatus.
